Arginine and proline metabolism - Sphingomonas aliaeris
KEGG pathway sari00330
Organism: Sphingomonas aliaeris (Prokaryotes > Bacteria > Alphaproteobacteria > Sphingomonas)
Genes are placed on KEGG's reference pathway by orthology. The organism may not use every step.
Class: Metabolism > Amino acid metabolism

Proline biosynthesis, glutamate => proline (module M00015, complete in this genome):
Step 1: L-Glutamate => L-Glutamyl 5-phosphate. ATP + L-Glutamate <=> ADP + L-Glutamyl 5-phosphate (R00239, EC 2.7.2.11). Catalysed by glutamate 5-kinase: H5J25_06585.
Step 2: L-Glutamyl 5-phosphate => L-Glutamate 5-semialdehyde. L-Glutamate 5-semialdehyde + Orthophosphate + NADP+ <=> L-Glutamyl 5-phosphate + NADPH + H+ (R03313, EC 1.2.1.41). Catalysed by glutamate-5-semialdehyde dehydrogenase: H5J25_14270.
Step 3: L-Glutamate 5-semialdehyde <=> (S)-1-Pyrroline-5-carboxylate. L-Glutamate 5-semialdehyde <=> (S)-1-Pyrroline-5-carboxylate + H2O (R03314). Non-enzymatic.
Step 4: (S)-1-Pyrroline-5-carboxylate <=> L-Proline. L-Proline + NADP+ <=> (S)-1-Pyrroline-5-carboxylate + NADPH + H+ (R01251, EC 1.5.1.2). Catalysed by pyrroline-5-carboxylate reductase: proC (H5J25_08275).

Proline degradation, proline => glutamate (module M00970, complete in this genome):
Step 1: L-Proline => (S)-1-Pyrroline-5-carboxylate. L-Proline + Quinone <=> (S)-1-Pyrroline-5-carboxylate + Hydroquinone (R01253, EC 1.5.5.2). Catalysed by RHH-type transcriptional regulator, proline utilization regulon repressor / proline dehydrogenase / delta 1-pyrroline-5-carboxylate dehydrogenase: putA (H5J25_08450).
Step 2: (S)-1-Pyrroline-5-carboxylate <=> L-Glutamate 5-semialdehyde. L-Glutamate 5-semialdehyde <=> (S)-1-Pyrroline-5-carboxylate + H2O (R03314). Non-enzymatic.
Step 3: L-Glutamate 5-semialdehyde => L-Glutamate. L-Glutamate 5-semialdehyde + NADP+ + H2O <=> L-Glutamate + NADPH + H+ (R13148, EC 1.2.1.88). Catalysed by RHH-type transcriptional regulator, proline utilization regulon repressor / proline dehydrogenase / delta 1-pyrroline-5-carboxylate dehydrogenase: putA.

GABA biosynthesis, eukaryotes, putrescine => GABA (module M00135, partly present):
Step 1: Putrescine => N-Acetylputrescine. Reaction R01156. No gene is listed for this step.
Step 2: N-Acetylputrescine => N4-Acetylaminobutanal. N-Acetylputrescine + H2O + Oxygen <=> N4-Acetylaminobutanal + Ammonia + Hydrogen peroxide (R04025, EC 1.4.3.4). Catalysed by monoamine oxidase: H5J25_00610.
Step 3: N4-Acetylaminobutanal => 4-Acetamidobutanoate. N4-Acetylaminobutanal + NAD+ + H2O <=> 4-Acetamidobutanoate + NADH + H+ (R05050, EC 1.2.1.3). Catalysed by aldehyde dehydrogenase (NAD+): H5J25_08120.
Step 4: 4-Acetamidobutanoate => 4-Aminobutanoate. Reaction R01987. No gene is listed for this step.

Further reactions:
* N2-Succinyl-L-arginine => N2-Succinyl-L-ornithine. N2-Succinyl-L-arginine + 2 H2O <=> N2-Succinyl-L-ornithine + CO2 + 2 Ammonia (R04189, EC 3.5.3.23). Catalysed by succinylarginine dihydrolase: H5J25_09920.
* N-Succinyl-L-glutamate 5-semialdehyde => N-Succinyl-L-glutamate. N-Succinyl-L-glutamate 5-semialdehyde + NAD+ + H2O <=> N-Succinyl-L-glutamate + NADH + H+ (R05049, EC 1.2.1.71). Catalysed by succinylglutamic semialdehyde dehydrogenase: astD (H5J25_12250).
* (S)-1-Pyrroline-5-carboxylate <=> L-Proline. L-Proline + NAD+ <=> (S)-1-Pyrroline-5-carboxylate + NADH + H+ (R01248, EC 1.5.1.2). Catalysed by pyrroline-5-carboxylate reductase: proC.
* 4-Guanidinobutanamide => 4-Guanidinobutanoate. 4-Guanidinobutanamide + H2O <=> 4-Guanidinobutanoate + Ammonia (R03180, EC 3.5.1.4). Catalysed by amidase: H5J25_06985.
* Agmatine => N-Carbamoylputrescine. Agmatine + H2O <=> N-Carbamoylputrescine + Ammonia (R01416, EC 3.5.3.12). Catalysed by agmatine deiminase: H5J25_18195.
* N-Carbamoylputrescine => Putrescine. N-Carbamoylputrescine + H2O <=> Putrescine + CO2 + Ammonia (R01152, EC 3.5.1.53). Catalysed by N-carbamoylputrescine amidase: aguB (H5J25_18510).
* 4-Aminobutyraldehyde => 4-Aminobutanoate. 4-Aminobutyraldehyde + NADP+ + H2O <=> 4-Aminobutanoate + NADPH + H+ (R01986, EC 1.2.1.3). Catalysed by aldehyde dehydrogenase (NAD+): H5J25_08120.
* 4-Aminobutyraldehyde => 4-Aminobutanoate. 4-Aminobutyraldehyde + NAD+ + H2O <=> 4-Aminobutanoate + NADH + H+ (R02549, EC 1.2.1.3). Catalysed by aldehyde dehydrogenase (NAD+): H5J25_08120.
* L-Glutamate 5-semialdehyde => L-Glutamate. L-Glutamate 5-semialdehyde + NAD+ + H2O <=> L-Glutamate + NADH + H+ (R00245, EC 1.2.1.88). Catalysed by RHH-type transcriptional regulator, proline utilization regulon repressor / proline dehydrogenase / delta 1-pyrroline-5-carboxylate dehydrogenase: putA.
* (S)-1-Pyrroline-5-carboxylate => L-Glutamate. (S)-1-Pyrroline-5-carboxylate + NAD+ + 2 H2O <=> L-Glutamate + NADH + H+ (R00707, EC 1.2.1.88). Catalysed by RHH-type transcriptional regulator, proline utilization regulon repressor / proline dehydrogenase / delta 1-pyrroline-5-carboxylate dehydrogenase: putA.
* L-Proline => Hydroxyproline. L-Proline + 2-Oxoglutarate + Oxygen <=> Hydroxyproline + Succinate + CO2 (R01252, EC 1.14.11.2). Catalysed by prolyl 4-hydroxylase: H5J25_11835.
* L-1-Pyrroline-3-hydroxy-5-carboxylate => Hydroxyproline. Hydroxyproline + NAD+ <=> L-1-Pyrroline-3-hydroxy-5-carboxylate + NADH + H+ (R03291, EC 1.5.1.2). Catalysed by pyrroline-5-carboxylate reductase: proC.
* L-1-Pyrroline-3-hydroxy-5-carboxylate => Hydroxyproline. Hydroxyproline + NADP+ <=> L-1-Pyrroline-3-hydroxy-5-carboxylate + NADPH + H+ (R03293, EC 1.5.1.2). Catalysed by pyrroline-5-carboxylate reductase: proC.
* L-4-Hydroxyglutamate semialdehyde => L-erythro-4-Hydroxyglutamate. L-erythro-4-Hydroxyglutamate + NADH + H+ <=> L-4-Hydroxyglutamate semialdehyde + NAD+ + H2O (R05051, EC 1.2.1.88). Catalysed by RHH-type transcriptional regulator, proline utilization regulon repressor / proline dehydrogenase / delta 1-pyrroline-5-carboxylate dehydrogenase: putA.
* L-erythro-4-Hydroxyglutamate => (4R)-4-Hydroxy-2-oxoglutarate. L-erythro-4-Hydroxyglutamate + 2-Oxoglutarate <=> (4R)-4-Hydroxy-2-oxoglutarate + L-Glutamate (R05052, EC 2.6.1.1). Catalysed by aspartate aminotransferase: H5J25_17400.
* L-1-Pyrroline-3-hydroxy-5-carboxylate => L-erythro-4-Hydroxyglutamate. L-1-Pyrroline-3-hydroxy-5-carboxylate + NAD+ + 2 H2O <=> L-erythro-4-Hydroxyglutamate + NADH + H+ (R04444, EC 1.2.1.88). Catalysed by RHH-type transcriptional regulator, proline utilization regulon repressor / proline dehydrogenase / delta 1-pyrroline-5-carboxylate dehydrogenase: putA.
* L-1-Pyrroline-3-hydroxy-5-carboxylate => L-erythro-4-Hydroxyglutamate. L-1-Pyrroline-3-hydroxy-5-carboxylate + NADP+ + 2 H2O <=> L-erythro-4-Hydroxyglutamate + NADPH + H+ (R04445, EC 1.2.1.88). Catalysed by RHH-type transcriptional regulator, proline utilization regulon repressor / proline dehydrogenase / delta 1-pyrroline-5-carboxylate dehydrogenase: putA.
* Peptide => L-Proline. Peptide + H2O <=> L-Proline + Peptide (R00135, EC 3.4.11.5). Catalysed by proline iminopeptidase: H5J25_00540.

Modules complete in this genome:
* Proline biosynthesis, glutamate => proline (M00015)
* Proline degradation, proline => glutamate (M00970)
